Pathway: Biosynthesis of unsaturated fatty acids - Rahnella inusitata
KEGG pathway riu01040
Organism: Rahnella inusitata (Prokaryotes > Bacteria > Enterobacteria > Rahnella)
Derived from the reference map by orthology, which does not show that the pathway is active here.
Class: Metabolism > Lipid metabolism

## Reactions
Palmitoyl-CoA => Hexadecanoic acid. Palmitoyl-CoA + H2O <=> CoA + Hexadecanoic acid (R01274, EC 3.1.2.2, 3.1.2.20, 3.1.2.-). Catalysed by acyl-CoA thioesterase I: tesA (I2123_18420); acyl-CoA thioesterase II: tesB (I2123_18630); acyl-CoA thioesterase: yciA (I2123_14620).
